Organism: Leifsonia aquatica. Proteins placed by automatic annotation (unreviewed entries).

Sub-pathway: 2-hydroxy-3-oxobutyl phosphate from D-ribulose 5-phosphate
Step 1 of 1: 3,4-dihydroxy-2-butanone-4-phosphate synthase (EC 4.1.99.12); GTP cyclohydrolase II (EC 3.5.4.25). Genes: ribA (FHX33_000116, A0A7W4USC6)
  D-ribulose 5-phosphate = (2S)-2-hydroxy-3-oxobutyl phosphate + formate + H(+) [RHEA:18457]
  GTP + 4 H2O = 2,5-diamino-6-hydroxy-4-(5-phosphoribosylamino)-pyrimidine + formate + 2 phosphate + 3 H(+) [RHEA:23704]

Sub-pathway: 5-amino-6-(D-ribitylamino)uracil from GTP
Step 2 of 4: diaminohydroxyphosphoribosylaminopyrimidine deaminase (EC 3.5.4.26); 5-amino-6-(5-phosphoribosylamino)uracil reductase (EC 1.1.1.193). Genes: FHX33_000118 (A0A7W4UTL5)
  2,5-diamino-6-hydroxy-4-(5-phosphoribosylamino)-pyrimidine + H2O + H(+) = 5-amino-6-(5-phospho-D-ribosylamino)uracil + NH4(+) [RHEA:21868]
  5-amino-6-(5-phospho-D-ribitylamino)uracil + NADP(+) = 5-amino-6-(5-phospho-D-ribosylamino)uracil + NADPH + H(+) [RHEA:17845]

Sub-pathway: riboflavin from 2-hydroxy-3-oxobutyl phosphate and 5-amino-6-(D-ribitylamino)uracil
Step 1 of 2: 6,7-dimethyl-8-ribityllumazine synthase (EC 2.5.1.78). Genes: ribH (FHX33_000115, A0A7W4USB2)
  (2S)-2-hydroxy-3-oxobutyl phosphate + 5-amino-6-(D-ribitylamino)uracil = 6,7-dimethyl-8-(1-D-ribityl)lumazine + phosphate + 2 H2O + H(+) [RHEA:26152]

Pathway: riboflavin biosynthesis (cofactor biosynthesis) in Leifsonia aquatica.
